L-methionine biosynthesis via de novo pathway in Candidatus Jidaibacter acanthamoebae

Class: Amino-acid biosynthesis. Proteins placed by automatic annotation (unreviewed entries).

Sub-pathway: L-homoserine from L-aspartate
Step 1 of 3: aspartate kinase (EC 2.7.2.4). Genes: lysC_2 (NF27_CG00650, A0A0C1R0P1)
  L-aspartate + ATP = 4-phospho-L-aspartate + ADP [RHEA:23776]
Step 2 of 3: aspartate-semialdehyde dehydrogenase (EC 1.2.1.11). Genes: asd_2 (NF27_DP00420, A0A0C1QNA3)
  L-aspartate 4-semialdehyde + phosphate + NADP(+) = 4-phospho-L-aspartate + NADPH + H(+) [RHEA:24284]
